Galantamine Action Pathway (new, revision) (SMP0126671)

Organism: Homo sapiens
Category: Drug Action

Description
Galantamine is a cholinesterase inhibitor used in the treatment of Alzheimer's disease, specifically to mitigate symptoms of mild to moderate dementia. These symptoms of cognitive loss are due to acetylcholine deficiency, galantamine inhibiting acetylcholinesterase and cholinesterase, which increases extracellular levels of acetylcholine. It also acts as an allosteric modulator for the neuronal acetylcholine receptor, helping control the release of neurotransmitters like acetylcholine, GABA, glutamate, dopamine, serotonin and norepinephrine ultimately aiding in performance in cognitive tasks. The drug is metabolized by enzymes CYP2D6 and CYP3A4 into metabolites. In case of an overdose atropine should be administered intravenously in order to counter the effects of galantamine by a trained professional.

Proteins
Choline O-acetyltransferase (CHAT, P28329); Acetylcholinesterase (ACHE, P22303); Vesicular acetylcholine transporter (SLC18A3, Q16572); High affinity choline transporter 1 (SLC5A7, Q9GZV3); Muscarinic acetylcholine receptor M1 (CHRM1, P11229)

Genes in the diagram
GNAQ, CACNB1

Compounds and other labels in the diagram
Acetic acid; Acetyl-CoA; Acetylcholine ; Activation; Calcium; Choline; Coenzyme A; Galantamine; Magnesium; Protein; Water

Reactions among these elements
1. Acetylcholine  => Choline; catalysed by Acetylcholinesterase (ACHE), Choline O-acetyltransferase (CHAT)

References
PMID 12177686, PMID 10606746, PMID 11129124, PMID 1339386, PMID 12756141, PMID 1337937, PMID 11239002, PMID 2263619, PMID 8299725, PMID 1321501, PMID 15164053, PMID 9030575, PMID 9880589, PMID 10766861, PMID 10762351, PMID 9628818